Glycosylphosphatidylinositol-anchor biosynthesis in Streptomyces lavendulae subsp. lavendulae

Class: Glycolipid biosynthesis. Proteins placed by automatic annotation (unreviewed entries).

Other members. Genes: SLAV_20285 (A0A2K8PIF0), SLAV_28700 (A0A2K8PLB0), SLAV_29940 (A0A2K8PQ84)
